Phenylacetate degradation in Nautilia profundicola AmH

Class: Aromatic compound metabolism. Proteins placed by automatic annotation (unreviewed entries).

Member: phenylacetate--CoA ligase (EC 6.2.1.30). Genes: NAMH_0989 (B9L9T1)
  2-phenylacetate + ATP + CoA = phenylacetyl-CoA + AMP + diphosphate [RHEA:20956]
